Protein sumoylation in Mycetomoellerius zeteki

Class: Protein modification. Proteins placed by automatic annotation (unreviewed entries).

Other members. Genes: ALC60_06708 (A0A151X2E0), ALC60_01629 (A0A151XG11), ALC60_00828 (A0A151XJP3)
